NFATC4: predicted functional interactions
Reactome functional interaction network. Organism: Homo sapiens.

- NFATC4 has a predicted functional interaction (classifier score) with LPIN1 (0.91).